AGORA2 Barnesiella intestinihominis ERR2221140: Cell wall biosynthesis
Organism: Barnesiella intestinihominis ERR2221140
24 reactions and 12 genes.

1. phosphoglucosamine mutase (PGAMT), EC 5.4.2.10
   D-Glucosamine 1-phosphate <=> D-Glucosamine 6-phosphate  (cytosol)
   Genes: ERR2221140.contigs.RAST.CDS.878

2. DTDP-4-Dehydrorhamnose 3, 5-Epimerase (TDPDRE), EC 5.1.3.13
   dTDP-4-dehydro-6-deoxy-alpha-D-glucose(2-) => dTDP-4-dehydro-6-deoxy-L-mannose(2-)  (cytosol)
   Genes: ERR2221140.contigs.RAST.CDS.384

3. myristoyl-lipoteichoic acid synthesis (n=24), linked, N-acetylglucosamine substituted (TECA5S140), EC 2.7.8.-
   Myristoyllipoteichoic acid (n=24), linked, unsubstituted + 24 UDP-N-acetyl-alpha-D-glucosamine(2-) <=> 24 H+ + Myristoyllipoteichoic acid (n=24), linked, N-acetyl-D-glucosamine + 24 UDP  (cytosol)
   Genes: ERR2221140.contigs.RAST.CDS.1473

4. palmitoyl-lipoteichoic acid synthesis (n=24), linked, N-acetylglucosamine substituted (TECA5S160), EC 2.7.8.-
   Palmitoyllipoteichoic acid (n=24), linked, unsubstituted + 24 UDP-N-acetyl-alpha-D-glucosamine(2-) <=> 24 H+ + Palmitoyllipoteichoic acid (n=24), linked, N-acetyl-D-glucosamine + 24 UDP  (cytosol)
   Genes: ERR2221140.contigs.RAST.CDS.1473

5. stearoyl-lipoteichoic acid synthesis (n=24), linked, N-acetylglucosamine substituted (TECA5S180), EC 2.7.8.-
   Stearoyllipoteichoic acid (n=24), linked, unsubstituted + 24 UDP-N-acetyl-alpha-D-glucosamine(2-) <=> 24 H+ + Stearoyllipoteichoic acid (n=24), linked, N-acetyl-D-glucosamine + 24 UDP  (cytosol)
   Genes: ERR2221140.contigs.RAST.CDS.1473

6. anteisopentadecanoyl-lipoteichoic acid synthesis (n=24), linked, N-acetylglucosamine substituted (TECA5SAI15), EC 2.7.8.-
   Anteisopentadecanoyllipoteichoic acid (n=24), linked, unsubstituted + 24 UDP-N-acetyl-alpha-D-glucosamine(2-) <=> Anteisopentadecanoyllipoteichoic acid (n=24), linked, N-acetyl-D-glucosamine + 24 H+ + 24 UDP  (cytosol)
   Genes: ERR2221140.contigs.RAST.CDS.1473

7. anteisoheptadecanoyl-lipoteichoic acid synthesis (n=24), linked, N-acetylglucosamine substituted (TECA5SAI17), EC 2.7.8.-
   Anteisoheptadecanoyllipoteichoic acid (n=24), linked, unsubstituted + 24 UDP-N-acetyl-alpha-D-glucosamine(2-) <=> Anteisoheptadecanoyllipoteichoic acid (n=24), linked, N-acetyl-D-glucosamine + 24 H+ + 24 UDP  (cytosol)
   Genes: ERR2221140.contigs.RAST.CDS.1473

8. isotetradecanoyl-lipoteichoic acid synthesis (n=24), linked, N-acetylglucosamine substituted (TECA5SI14), EC 2.7.8.-
   Isotetradecanoyllipoteichoic acid (n=24), linked, unsubstituted + 24 UDP-N-acetyl-alpha-D-glucosamine(2-) <=> 24 H+ + Isotetradecanoyllipoteichoic acid (n=24), linked, N-acetyl-D-glucosamine + 24 UDP  (cytosol)
   Genes: ERR2221140.contigs.RAST.CDS.1473

9. isopentadecanoyl-lipoteichoic acid synthesis (n=24), linked, N-acetylglucosamine substituted (TECA5SI15), EC 2.7.8.-
   Isopentadecanoyllipoteichoic acid (n=24), linked, unsubstituted + 24 UDP-N-acetyl-alpha-D-glucosamine(2-) <=> 24 H+ + Isopentadecanoyllipoteichoic acid (n=24), linked, N-acetyl-D-glucosamine + 24 UDP  (cytosol)
   Genes: ERR2221140.contigs.RAST.CDS.1473

10. isohexadecanoyl-lipoteichoic acid synthesis (n=24), linked, N-acetylglucosamine substituted (TECA5SI16), EC 2.7.8.-
   Isohexadecanoyllipoteichoic acid (n=24), linked, unsubstituted + 24 UDP-N-acetyl-alpha-D-glucosamine(2-) <=> 24 H+ + Isohexadecanoyllipoteichoic acid (n=24), linked, N-acetyl-D-glucosamine + 24 UDP  (cytosol)
   Genes: ERR2221140.contigs.RAST.CDS.1473

11. isoheptadecanoyl-lipoteichoic acid synthesis (n=24), linked, N-acetylglucosamine substituted (TECA5SI17), EC 2.7.8.-
   Isoheptadecanoyllipoteichoic acid (n=24), linked, unsubstituted + 24 UDP-N-acetyl-alpha-D-glucosamine(2-) <=> 24 H+ + Isoheptadecanoyllipoteichoic acid (n=24), linked, N-acetyl-D-glucosamine + 24 UDP  (cytosol)
   Genes: ERR2221140.contigs.RAST.CDS.1473

12. UDP-N-acetylenolpyruvoylglucosamine reductase (UAPGR), EC 1.1.1.158
   H+ + NADPH + UDP-N-acetyl-3-O-(1-carboxyvinyl)-D-glucosamine => NADP+ + UDP-N-acetylmuramate  (cytosol)
   Genes: ERR2221140.contigs.RAST.CDS.163

13. UDP-N-acetylmuramoyl-L-alanine synthetase (UAMAS), EC 6.3.2.8
   L-alanine + ATP + UDP-N-acetylmuramate => ADP + H+ + phosphate + UDP-N-acetylmuramoyl-L-alanine  (cytosol)
   Genes: ERR2221140.contigs.RAST.CDS.451

14. UDP-N-acetylmuramoyl-L-alanyl-D-glutamate synthetase (UAMAGS), EC 6.3.2.9
   ATP + D-Glutamate + UDP-N-acetylmuramoyl-L-alanine => ADP + H+ + phosphate + UDP-N-acetylmuramoyl-L-alanyl-D-glutamate  (cytosol)
   Genes: ERR2221140.contigs.RAST.CDS.448

15. UDP-N-acetylmuramoyl-L-alanyl-D-glutamyl-meso-2,6-diaminopimelate synthetase (UAAGDS), EC 6.3.2.13
   meso-2,6-Diaminoheptanedioate + ATP + UDP-N-acetylmuramoyl-L-alanyl-D-glutamate => ADP + H+ + phosphate + UDP-N-acetylmuramoyl-L-alanyl-D-gamma-glutamyl-meso-2,6-diaminopimelate  (cytosol)
   Genes: ERR2221140.contigs.RAST.CDS.446

16. UDP-N-acetylmuramoyl-L-alanyl-D-glutamyl-meso-2,6-diaminopimeloyl-D-alanyl-D-alanine synthetase (UGMDDS), EC 6.3.2.15
   D-Alanyl-D-alanine + ATP + UDP-N-acetylmuramoyl-L-alanyl-D-gamma-glutamyl-meso-2,6-diaminopimelate => ADP + H+ + phosphate + UDP-N-acetylmuramoyl-L-alanyl-D-glutamyl-meso-2,6-diaminopimeloyl-D-alanyl-D-alanine  (cytosol)

17. phospho-N-acetylmuramoyl-pentapeptide-transferase (meso-2,6-diaminopimelate) (PAPPT3), EC 2.7.8.13
   Undecaprenyl phosphate + UDP-N-acetylmuramoyl-L-alanyl-D-glutamyl-meso-2,6-diaminopimeloyl-D-alanyl-D-alanine => Undecaprenyl-diphospho-N-acetylmuramoyl-L-alanyl-D-glutamyl-meso-2,6-diaminopimeloyl-D-alanyl-D-alanine + UMP  (cytosol)
   Genes: ERR2221140.contigs.RAST.CDS.447

18. UDP-N-acetylglucosamine-N-acetylmuramyl-(pentapeptide)pyrophosphoryl-undecaprenol N-acetylglucosamine transferase (UAGPT3), EC 2.4.1.227
   UDP-N-acetyl-alpha-D-glucosamine(2-) + Undecaprenyl-diphospho-N-acetylmuramoyl-L-alanyl-D-glutamyl-meso-2,6-diaminopimeloyl-D-alanyl-D-alanine => H+ + Undecaprenyl-diphospho-N-acetylmuramoyl-(N-acetylglucosamine)-L-ala-D-glu-meso-2,6-diaminopimeloyl-D-ala-D-ala + UDP  (cytosol)
   Genes: ERR2221140.contigs.RAST.CDS.450

19. Peptidoglycan subunit synthesis (PEPGLY)
   Peptidoglycan polymer (n-1 subunits) + H+ + Undecaprenyl-diphospho-N-acetylmuramoyl-(N-acetylglucosamine)-L-ala-D-glu-meso-2,6-diaminopimeloyl-D-ala-D-ala => Peptidoglycan polymer (n subunits) + CO2 + Undecaprenyl diphosphate  (cytosol)

20. undecaprenyl-diphosphatase (UDCPDP), EC 3.6.1.27
   H2O + Undecaprenyl diphosphate => H+ + phosphate + Undecaprenyl phosphate  (cytosol)
   Genes: ERR2221140.contigs.RAST.CDS.1433

21. UDP-N-acetylglucosamine:undecaprenylphosphate N-acetylglucosamine -1-phosphate transferase (ACGAMT), EC 2.7.8.33
   UDP-N-acetyl-alpha-D-glucosamine(2-) + Undecaprenyl phosphate => UMP + Undecaprenyl diphospho N-acetyl-glucosamine  (cytosol)
   Genes: ERR2221140.contigs.RAST.CDS.1473

22. phospho-N-acetylmuramoyl-pentapeptide-transferase (gamma-glutamate) (PAPPT2), EC 2.7.8.13
   UDP-N-acetylmuramoyl-L-alanyl-gamma-D-glutamyl-L-lysyl-D-alanyl-D-alanine + Undecaprenyl phosphate => Undecaprenyl-diphospho-N-acetylmuramoyl-L-alanyl-gamma-D-glutamyl-L-lysyl-D-alanyl-D-alanine + UMP  (cytosol)
   Genes: ERR2221140.contigs.RAST.CDS.447

23. UDP-N-acetylglucosamine-N-acetylmuramyl-(pentapeptide)pyrophosphoryl-undecaprenol N-acetylglucosamine transferase (UAGPT2), EC 2.4.1.227
   Undecaprenyl-diphospho-N-acetylmuramoyl-L-alanyl-gamma-D-glutamyl-L-lysyl-D-alanyl-D-alanine + UDP-N-acetyl-alpha-D-glucosamine(2-) => H+ + Undecaprenyl-diphospho-N-acetylmuramoyl-(N-acetylglucosamine)-L-alanyl-gamma-D-glutamyl-L-lysyl-D-alanyl-D-alanine + UDP  (cytosol)
   Genes: ERR2221140.contigs.RAST.CDS.450

24. Undecaprenyl diphosphate synthase (UDCPDPS), EC 2.5.1.31
   Farnesyl diphosphate + 8 Isopentenyl diphosphate => 8 Diphosphate + Undecaprenyl diphosphate  (cytosol)
   Genes: ERR2221140.contigs.RAST.CDS.1332 or ERR2221140.contigs.RAST.CDS.560

Genes: ERR2221140.contigs.RAST.CDS.1473, ERR2221140.contigs.RAST.CDS.447, ERR2221140.contigs.RAST.CDS.878, ERR2221140.contigs.RAST.CDS.384, ERR2221140.contigs.RAST.CDS.446, ERR2221140.contigs.RAST.CDS.450, ERR2221140.contigs.RAST.CDS.448, ERR2221140.contigs.RAST.CDS.451, ERR2221140.contigs.RAST.CDS.163, ERR2221140.contigs.RAST.CDS.1433, ERR2221140.contigs.RAST.CDS.1332, ERR2221140.contigs.RAST.CDS.560